Isopentenyl diphosphate biosynthesis via mevalonate pathway in Fusarium phyllophilum

Class: Isoprenoid biosynthesis. Proteins placed by automatic annotation (unreviewed entries).

Sub-pathway: isopentenyl diphosphate from (R)-mevalonate
Step 1 of 3: mevalonate kinase (EC 2.7.1.36). Genes: FPHYL_539 (A0A8H5KC48)
  (R)-mevalonate + ATP = (R)-5-phosphomevalonate + ADP + H(+) [RHEA:17065]
Step 2 of 3: phosphomevalonate kinase (EC 2.7.4.2). Genes: FPHYL_6832 (A0A8H5NAW6)
  (R)-5-phosphomevalonate + ATP = (R)-5-diphosphomevalonate + ADP [RHEA:16341]
Step 3 of 3: diphosphomevalonate decarboxylase (EC 4.1.1.33). Genes: FPHYL_849 (A0A8H5KCQ4)
  (R)-5-diphosphomevalonate + ATP = isopentenyl diphosphate + ADP + CO2 + phosphate [RHEA:23732]

Not placed at a step:
Other members. Genes: FPHYL_2007 (A0A8H5K9W5)
